Organism: Rattus norvegicus (translated from human by orthology)
Evidence: text mining, prediction, high-throughput screens or automatic expansion of pathway diagrams; not curated as such by hand

Text-mined or predicted regulation:
- Phosphorylation at Ser32 by A0A8I6ADL6 [REACH, RLIMS-P, Sparser; PMID 12054687, 12890450, 12914794, 14597166, 21170083, 23123196, 23437404, 26792984, 28139747, 8601309]; Tnf [REACH, Sparser; PMID 20460401, 24083678, 24349153, 24386331, 25215581, 25888769, 29088783, 29748881, 9363938]; Adam17 [Sparser; PMID 19053972, 19934328, 28687744, 29088783]; Map3k1 [REACH, Sparser; PMID 16681998, 9008162, 9363938]; Pbk [REACH, RLIMS-P, Sparser; PMID 23250755, 24440499]; A6HJ49 [Reactome; PMID 12672800]; Nkiras1 [Reactome; PMID 12672800]; A0A8I6AJ02 [BEL-Large-Corpus; PMID 9727009]; Casp3 [REACH; PMID 29752472]; Areg [REACH; PMID 26503469]; Grk5 [REACH; PMID 22095977]; Ilk [REACH; PMID 25398317]; Spg7 [REACH; PMID 22783258]; Nap1l1 [REACH; PMID 28687276]; Nfkbib [REACH; PMID 9529147]; Rps6 [REACH, Sparser; PMID 10398585]; Pnck [REACH, Sparser; PMID 30220561]; Rhoa [REACH; PMID 14741690]; F7EW79 [REACH; PMID 14690596]; A6HTX4 [REACH; PMID 31300317]; Camk2a [REACH; PMID 33119215]; Rela [REACH; PMID 33731692]; Grk2 [RLIMS-P; PMID 19796012]; Grk6 [RLIMS-P; PMID 25881508]; Ngf [Sparser; PMID 11266466]; Egf [Sparser; PMID 26253302]; A0A8I6A5V4 [Sparser; PMID 16326073]; Ppy [Sparser; PMID 24586486]; Pnp [Sparser; PMID 24586486]; Rgn [Sparser; PMID 25980752]; Canx [Sparser; PMID 10619392]; Tfrc [Sparser; PMID 10619392]; A6HND0 [Sparser; PMID 28428115]; Btrc [NCI-PID]
- Phosphorylation at Ser36 by A0A8I6ADL6 [REACH, Sparser; PMID 21170083, 23437404, 28139747, 8601309]; Map3k1 [BEL-Large-Corpus, REACH, Sparser; PMID 16681998, 9363938, 9689078]; Adam17 [Sparser; PMID 19053972, 19934328, 29088783]; Rps6ka1 [REACH; PMID 10411321, 10882136]; Tnf [REACH, Sparser; PMID 29088783, 9363938]; A0A8I5ZXM5 [NCI-PID; PMID 17308110]; A6HJ49 [Reactome; PMID 12672800]; Nkiras1 [Reactome; PMID 12672800]; A0A8I6AJ02 [BEL-Large-Corpus; PMID 9727009]; Casp3 [REACH; PMID 29752472]; Areg [REACH; PMID 26503469]; Grk5 [REACH; PMID 22095977]; Nfkbib [REACH; PMID 9529147]; Dusp5 [REACH; PMID 29229953]; A0A0G2K130 [Sparser; PMID 12110144]; Btrc [NCI-PID]
- Phosphorylation at Tyr42 by A6J6S3 [NCI-PID, REACH, Sparser; PMID 12711606, 19014652, 21459462, 21674813]; Csk [REACH; PMID 25671697, 33224945]; Egf [Sparser; PMID 25215581]; Egfr [REACH; PMID 21170083]; A6I0E7 [REACH; PMID 21674813]

Target: Nfkbia
Identifier: Q63746
Protein name: NF-kappa-B inhibitor alpha